Cortisol synthesis and secretion - Camelus ferus (Wild Bactrian camel)
KEGG pathway cfr04927
Organism: Camelus ferus (Wild Bactrian camel) (Eukaryotes > Animals > Mammals > Artiodactyla)
Derived from the reference map by orthology, which does not show that the pathway is active here.
Class: Organismal Systems > Endocrine system

Interactions and regulation (reference wiring, genes placed by orthology)
- MC2R binds MRAP.
- POMC activates MC2R.
- MC2R activates 102509921 [GNAS]/102513869 [GNAS].
- 102509921 [GNAS]/102513869 [GNAS] activates ADCY1 group (ADCY1, ADCY2, ADCY3, ADCY4, ADCY5, ADCY6, ADCY7, ADCY8, ADCY9).
- ADCY1 group activates 3',5'-Cyclic AMP.
- 3',5'-Cyclic AMP activates PRKACB/PRKACA.
- PRKACB/PRKACA inhibits KCNK2.
- PRKACB/PRKACA activates NR5A1, NR4A1, SP1, PBX1 and CREB1 group (CREB1, ATF2, ATF4, CREB3L2, CREB3, CREB3L3, CREB3L4, CREB3L1, CREB5, ATF6B).
- NR5A1 induces expression of 102517728 [CYP11B1], 102519078 [CYP17A], STAR and NCEH1.
- KCNK2 indirectly activates CACNA1G/CACNA1H/CACNA1I.
- CREB1 group induces expression of STAR, 102517728 [CYP11B1], 102519078 [CYP17A] and NCEH1.
- PBX1 induces expression of 102517728 [CYP11B1], 102519078 [CYP17A], STAR and NCEH1.
- SP1 induces expression of 102517728 [CYP11B1], 102519078 [CYP17A], STAR and NCEH1.
- NR4A1 induces expression of 102517728 [CYP11B1], 102519078 [CYP17A], STAR and NCEH1.
- GNAQ/GNA11 activates PLCB3 group (PLCB3, PLCB2, PLCB4, PLCB1).
- GNAQ/GNA11 indirectly inhibits KCNK2.
- PLCB3 group activates D-myo-Inositol 1,4,5-trisphosphate.
- D-myo-Inositol 1,4,5-trisphosphate activates ITPR1/ITPR2/ITPR3.
- NR0B1 inhibits NR5A1.
- Calcium cation inhibits KCNK2.

Genes
- 102512447: 3 beta-hydroxysteroid dehydrogenase/Delta 5-->4-isomerase [K00070; EC 1.1.1.145, 5.3.3.1]
- 102517728: cytochrome P450 11B1, mitochondrial isoform X3 [K00497; EC 1.14.15.4]
- 102516700: cholesterol side-chain cleavage enzyme, mitochondrial isoform X1 [K00498; EC 1.14.15.6]
- 102519078: steroid 17-alpha-hydroxylase/17,20 lyase isoform X1 [K00512; EC 1.14.14.19, 1.14.14.32]
- 102506530: steroid 21-hydroxylase isoform X1 [K00513; EC 1.14.14.16]
- MC2R (102510856): adrenocorticotropic hormone receptor [K04200]
- PRKACB (102506255): cAMP-dependent protein kinase catalytic subunit beta isoform X1 [K04345; EC 2.7.11.11]
- PRKACA (102508985): cAMP-dependent protein kinase catalytic subunit alpha [K04345; EC 2.7.11.11]
- ATF4 (102508076): cyclic AMP-dependent transcription factor ATF-4 [K04374]
- ATF2 (102512476): cyclic AMP-dependent transcription factor ATF-2 [K04450]
- NR4A1 (102509959): nuclear receptor subfamily 4 group A member 1 [K04465]
- 102509921: neuroendocrine secretory protein 55 [K04632]
- 102513869: guanine nucleotide-binding protein G(s) subunit alpha isoform X1 [K04632]
- GNAQ (102508547): guanine nucleotide-binding protein G(q) subunit alpha isoform X1 [K04634]
- GNA11 (102508599): guanine nucleotide-binding protein subunit alpha-11 [K04635]
- SP1 (102520683): transcription factor Sp1 [K04684]
- CACNA1C (102524149): LOW QUALITY PROTEIN: voltage-dependent L-type calcium channel subunit alpha-1C [K04850]
- CACNA1D (102504854): voltage-dependent L-type calcium channel subunit alpha-1D isoform X1 [K04851]
- CACNA1F (102504151): voltage-dependent L-type calcium channel subunit alpha-1F isoform X1 [K04853]
- CACNA1G (102516248): voltage-dependent T-type calcium channel subunit alpha-1G isoform X1 [K04854]
- CACNA1H (102511169): voltage-dependent T-type calcium channel subunit alpha-1H isoform X1 [K04855]
- CACNA1I (102511345): LOW QUALITY PROTEIN: voltage-dependent T-type calcium channel subunit alpha-1I [K04856]
- CACNA1S (102507309): voltage-dependent L-type calcium channel subunit alpha-1S isoform X1 [K04857]
- KCNA4 (102510289): potassium voltage-gated channel Shaker-related subfamily A member 4 [K04877]
- KCNK2 (102509102): potassium channel subfamily K member 2 isoform X1 [K04913]
- KCNK3 (102508875): potassium channel subfamily K member 3 [K04914]
- ITPR1 (102521814): inositol 1,4,5-trisphosphate receptor type 1 isoform X1 [K04958]
- ITPR2 (102517295): inositol 1,4,5-trisphosphate receptor type 2 [K04959]
- ITPR3 (102524078): inositol 1,4,5-trisphosphate receptor type 3 isoform X1 [K04960]
- POMC (102516898): pro-opiomelanocortin [K05228]
- PLCB3 (102505338): 1-phosphatidylinositol 4,5-bisphosphate phosphodiesterase beta-3 isoform X1 [K05858; EC 3.1.4.11]
- PLCB2 (102509058): 1-phosphatidylinositol 4,5-bisphosphate phosphodiesterase beta-2 isoform X3 [K05858; EC 3.1.4.11]
- PLCB4 (102513431): 1-phosphatidylinositol 4,5-bisphosphate phosphodiesterase beta-4 isoform X1 [K05858; EC 3.1.4.11]
- PLCB1 (102513996): 1-phosphatidylinositol 4,5-bisphosphate phosphodiesterase beta-1 isoform X1 [K05858; EC 3.1.4.11]
- CREB1 (102508765): cyclic AMP-responsive element-binding protein 1 isoform X1 [K05870]
- ADCY1 (102517882): LOW QUALITY PROTEIN: adenylate cyclase type 1 [K08041; EC 4.6.1.1]
- ADCY2 (102510993): adenylate cyclase type 2 isoform X1 [K08042; EC 4.6.1.1]
- ADCY3 (102512950): adenylate cyclase type 3 isoform X1 [K08043; EC 4.6.1.1]
- ADCY4 (102524031): adenylate cyclase type 4 isoform X1 [K08044; EC 4.6.1.1]
- ADCY5 (102503785): adenylate cyclase type 5 isoform X1 [K08045; EC 4.6.1.1]
- ADCY6 (102519611): adenylate cyclase type 6 isoform X1 [K08046; EC 4.6.1.1]
- ADCY7 (102524614): adenylate cyclase type 7 isoform X1 [K08047; EC 4.6.1.1]
- ADCY8 (102521259): adenylate cyclase type 8 isoform X1 [K08048; EC 4.6.1.1]
- ADCY9 (102505261): LOW QUALITY PROTEIN: adenylate cyclase type 9 [K08049; EC 4.6.1.1]
- NR5A1 (102518293): steroidogenic factor 1 [K08560]
- NR0B1 (102523296): nuclear receptor subfamily 0 group B member 1 [K08562]
- CREB5 (102514154): cyclic AMP-responsive element-binding protein 5 isoform X2 [K09047]
- CREB3L2 (102510171): cyclic AMP-responsive element-binding protein 3-like protein 2 [K09048]
- CREB3 (102510394): LOW QUALITY PROTEIN: cyclic AMP-responsive element-binding protein 3 [K09048]
- CREB3L3 (102511454): cyclic AMP-responsive element-binding protein 3-like protein 3 isoform X1 [K09048]
- CREB3L4 (102516586): cyclic AMP-responsive element-binding protein 3-like protein 4 isoform X2 [K09048]
- CREB3L1 (102516625): cyclic AMP-responsive element-binding protein 3-like protein 1 [K09048]
- ATF6B (102521467): cyclic AMP-dependent transcription factor ATF-6 beta [K09049]
- PBX1 (102517981): pre-B-cell leukemia transcription factor 1 [K09355]
- AGT (102506388): angiotensinogen [K09821]
- LDLR (102506814): low-density lipoprotein receptor isoform X1 [K12473]
- SCARB1 (102512545): LOW QUALITY PROTEIN: scavenger receptor class B member 1 [K13885]
- NCEH1 (102506408): neutral cholesterol ester hydrolase 1 isoform X1 [K14349; EC 3.1.1.-]
- ORAI1 (102503461): calcium release-activated calcium channel protein 1 [K16056]
- STAR (102517290): steroidogenic acute regulatory protein, mitochondrial [K16931]
- PDE8A (102516750): high affinity cAMP-specific and IBMX-insensitive 3',5'-cyclic phosphodiesterase 8A isoform X1 [K18437; EC 3.1.4.53]
- PDE8B (102521580): high affinity cAMP-specific and IBMX-insensitive 3',5'-cyclic phosphodiesterase 8B isoform X1 [K18437; EC 3.1.4.53]
- MRAP (102504346): melanocortin-2 receptor accessory protein [K22398]
